Chlorophyll biosynthesis (light-independent) in Planktothrix serta PCC 8927

Class: Porphyrin-containing compound metabolism. Proteins placed by automatic annotation (unreviewed entries).

Member: ferredoxin:protochlorophyllide reductase (ATP-dependent) (EC 1.3.7.7). Genes: chlB (PL8927_630010, A0A7Z9BRG3), chlL (PL8927_820056, A0A7Z9BZV7), chlN (PL8927_820054, A0A7Z9C2V0)
  chlorophyllide a + oxidized 2[4Fe-4S]-[ferredoxin] + 2 ADP + 2 phosphate = protochlorophyllide a + reduced 2[4Fe-4S]-[ferredoxin] + 2 ATP + 2 H2O [RHEA:28202]
Member: magnesium-protoporphyrin IX monomethyl ester (oxidative) cyclase (EC 1.14.13.81). Genes: acsF (PL8927_600075, A0A7Z9BML2), acsF (PL8927_900048, A0A7Z9BZJ2)
  Mg-protoporphyrin IX 13-monomethyl ester + 3 NADPH + 3 O2 + 2 H(+) = 3,8-divinyl protochlorophyllide a + 3 NADP(+) + 5 H2O [RHEA:33235]
